Acholeplasma laidlawii 8195
===========================

Carbohydrate-active enzymes of this genome, by CAZy family (locus or protein name [GenBank protein]).
Taxonomy ID: 2148
Lineage: cellular organisms; Bacteria; Bacillati; Mycoplasmatota; Mollicutes; Acholeplasmatales; Acholeplasmataceae; Acholeplasma
Glycoside Hydrolases (GH) in 28 proteins; GlycosylTransferases (GT) in 11 proteins; Carbohydrate-Binding Modules (CBM) in 7 proteins

GH3
  QOL21_04315 [WIF87737.1]
  QOL21_01675 (NagZ) [WIF88763.1]
  QOL21_04410 [WIF87756.1]
GH4
  QOL21_01575 [WIF88745.1]
GH13
  QOL21_02755 (fragment) [WIF88940.1]
  QOL21_03950 [WIF89255.2]
  QOL21_03975 (fragment) [WIF89146.1]
  QOL21_04020 (fragment) [WIF89154.1]
  QOL21_04030 [WIF89156.1]
  QOL21_02760 [WIF88941.2]
  QOL21_03955 (fragment) [WIF89144.1]
  QOL21_03970 [WIF89256.2]
GH16
  QOL21_04330 [WIF87740.2]
  QOL21_04385 [WIF87751.1]
GH18
  QOL21_07680 (fragment) [WIF88320.2]
  QOL21_07685 (fragment) [WIF89306.1]
GH20
  QOL21_07155 [WIF88227.1]
GH30
  QOL21_04380 [WIF87750.2]
GH77
  QOL21_03945 (MalQ) [WIF89143.1]
GH94
  QOL21_04400 (fragment) [WIF87754.1]
  QOL21_00265 [XYO54819.1]
  QOL21_09185 [XYO54955.1]
GH161
  QOL21_04320 [WIF87738.2]
  QOL21_04325 (fragment) [WIF87739.1]
GH171
  QOL21_01670 [WIF88762.1]
GT1
  QOL21_06410 (PssE) (fragment) [WIF88103.1]
  QOL21_06415 (PssD) (fragment) [WIF88104.1]
GT2
  QOL21_06375 [WIF88097.2]
  QOL21_06365 [WIF88095.1]
GT4
  QOL21_03020 (fragment) [WIF88986.1]
  QOL21_06405 [WIF88102.1]
  QOL21_03525 [WIF89075.2]
  QOL21_09465 [XYO55020.1]
  QOL21_09035 (MgS) [XYO54916.1]
GT5
  QOL21_03400 [WIF89052.2]
GT35
  QOL21_03485 [XYO54929.1]
CBM34
  QOL21_03960 (fragment) [WIF89145.1]
CBM41+CBM48+GH13
  QOL21_04015 (PulA) (fragment) [WIF89153.1]
CBM48
  QOL21_03510 [WIF89072.1]
  QOL21_03490 [WIF89068.1]
CBM48+GH13
  QOL21_03515 [WIF89073.2]
  QOL21_03495 (GlgB) [WIF89069.2]